Protein homeostasis > ubiquitin-proteasome system > ubiquitin-fold protein conjugation > RUB/NEDD8 conjugation (neddylation) > RUB activating E1 heterodimer
Oryza brachyantha, MapMan bin assignment (PLAZA 5.0)

Identifier: 19.2.2.3.2
Parent bin: Protein homeostasis > ubiquitin-proteasome system > ubiquitin-fold protein conjugation > RUB/NEDD8 conjugation (neddylation)
Child terms with annotated genes: Protein homeostasis > ubiquitin-proteasome system > ubiquitin-fold protein conjugation > RUB/NEDD8 conjugation (neddylation) > RUB activating E1 heterodimer > large component ECR1 (1); Protein homeostasis > ubiquitin-proteasome system > ubiquitin-fold protein conjugation > RUB/NEDD8 conjugation (neddylation) > RUB activating E1 heterodimer > small component AXR1/AXL (1)

Protein homeostasis > ubiquitin-proteasome system > ubiquitin-fold protein conjugation > RUB/NEDD8 conjugation (neddylation) > RUB activating E1 heterodimer > large component ECR1 (1):
LOC102706977

Protein homeostasis > ubiquitin-proteasome system > ubiquitin-fold protein conjugation > RUB/NEDD8 conjugation (neddylation) > RUB activating E1 heterodimer > small component AXR1/AXL (1):
- LOC102712903 (NEDD8-activating enzyme E1 regulatory subunit AXR1-like)
